# Glutathione metabolism - Candidatus Arsenophonus nilaparvatae HZAU 001
KEGG pathway aniv00480
Organism: Candidatus Arsenophonus nilaparvatae HZAU 001
Derived from the reference map by orthology, which does not show that the pathway is active here.
Only part of this genome's gene assignments is listed here.
Class: Metabolism > Metabolism of other amino acids

[Reactions]
* L-Glutamate => gamma-L-Glutamyl-L-cysteine. ATP + L-Glutamate + L-Cysteine <=> ADP + Orthophosphate + gamma-L-Glutamyl-L-cysteine (R00894, EC 6.3.2.2). Catalysed by glutamate---cysteine ligase: gshA (WH390_01650).
* NADPH + Glutathione disulfide => NADP+ + Glutathione. 2 Glutathione + NADP+ <=> Glutathione disulfide + NADPH + H+ (R00115, EC 1.8.1.7). Catalysed by glutathione reductase (NADPH): gorA (WH390_13295).
* Cys-Gly => Glycine + L-Cysteine. Cys-Gly + H2O <=> L-Cysteine + Glycine (R00899, EC 3.4.11.1, 3.4.11.23). Catalysed by leucyl aminopeptidase: pepA (WH390_10410); PepB aminopeptidase: pepB (WH390_03675).
* R-S-Cysteinylglycine => S-Substituted L-cysteine + Glycine. R-S-Cysteinylglycine + H2O <=> S-Substituted L-cysteine + Glycine (R04951, EC 3.4.11.1, 3.4.11.23). Catalysed by leucyl aminopeptidase: pepA; PepB aminopeptidase: pepB.
* NADP+ => NADPH. 6-Phospho-D-gluconate + NADP+ <=> D-Ribulose 5-phosphate + CO2 + NADPH + H+ (R01528, EC 1.1.1.44). Catalysed by 6-phosphogluconate dehydrogenase: gndA (WH390_05255).
